Organism: Massilia horti. Proteins placed by automatic annotation (unreviewed entries).

Sub-pathway: prephenate from chorismate
Step 1 of 1: chorismate mutase (EC 5.4.99.5); prephenate dehydratase (EC 4.2.1.51). Genes: pheA (E4O92_03915, A0A4Y9T4H2)
  chorismate = prephenate [RHEA:13897]
  prephenate + H(+) = 3-phenylpyruvate + CO2 + H2O [RHEA:21648]

Pathway: prephenate biosynthesis (metabolic intermediate biosynthesis) in Massilia horti.
